Organism: Vaccinium macrocarpon
Source: MapMan bin assignment (PLAZA 5.0)

Genes assigned to this bin (9):
vmacro22050, vmacro07001, vmacro10068, vmacro13306, vmacro19534, vmacro19363, vmacro16593, vmacro20954, vmacro13945

MapMan bin: RNA biosynthesis > transcriptional regulation > transcription factor (LIM)
Identifier: 15.5.39
Parent bin: RNA biosynthesis > transcriptional regulation
